Tetrahydrofolylpolyglutamate biosynthesis in Mus spicilegus

Class: Cofactor biosynthesis. Proteins placed by automatic annotation (unreviewed entries).

Member: tetrahydrofolate synthase (EC 6.3.2.17). Genes: ENSMSIG00000010322.1 (A0A8C6GV38)
  (6S)-5,6,7,8-tetrahydrofolyl-(gamma-L-Glu)(n) + L-glutamate + ATP = (6S)-5,6,7,8-tetrahydrofolyl-(gamma-L-Glu)(n+1) + ADP + phosphate + H(+) [RHEA:10580]
